Pathway: Valine, leucine and isoleucine degradation - Lacticaseibacillus huelsenbergensis
KEGG pathway lhn00280
Organism: Lacticaseibacillus huelsenbergensis (Prokaryotes > Bacteria > Bacilli > Lacticaseibacillus)
Projected from a reference pathway through KEGG orthologs, so not all of it need apply to this organism.
Only part of this genome's gene assignments is listed here.
Class: Metabolism > Amino acid metabolism

[Reactions]
- Enzyme N6-(dihydrolipoyl)lysine => Enzyme N6-(lipoyl)lysine. Enzyme N6-(dihydrolipoyl)lysine + NAD+ <=> Enzyme N6-(lipoyl)lysine + NADH + H+ (R07618, EC 1.8.1.4). Catalysed by dihydrolipoyl dehydrogenase: lpdA (LHUE1_002379).
- 2-Methylacetoacetyl-CoA => Propanoyl-CoA + Acetyl-CoA. Propanoyl-CoA + Acetyl-CoA <=> CoA + 2-Methylacetoacetyl-CoA (R00927, EC 2.3.1.16). Catalysed by acetyl-CoA acyltransferase: LHUE1_000621.
- Acetyl-CoA <=> Acetoacetyl-CoA. 2 Acetyl-CoA <=> CoA + Acetoacetyl-CoA (R00238, EC 2.3.1.16, 2.3.1.9). Catalysed by acetyl-CoA C-acetyltransferase: LHUE1_002815; acetyl-CoA acyltransferase: LHUE1_000621.
- 2-Methyl-3-oxopropanoate => Propanoyl-CoA. 2-Methyl-3-oxopropanoate + CoA + NAD+ <=> Propanoyl-CoA + CO2 + NADH + H+ (R00922, EC 1.2.1.27). Catalysed by malonate-semialdehyde dehydrogenase (acetylating) / methylmalonate-semialdehyde dehydrogenase: LHUE1_001310.
